Organism: Marchantia polymorpha
Source: MapMan bin assignment (PLAZA 5.0)

Genes assigned to this bin (1):
- Mapoly0008s0084

MapMan bin: RNA processing > pre-mRNA splicing > U6-associated LSm accessory ribonucleoprotein complex > component LSm3
Identifier: 16.2.3.3
Parent bin: RNA processing > pre-mRNA splicing > U6-associated LSm accessory ribonucleoprotein complex
